4-hydroxyphenylacetate degradation in Photorhabdus aegyptia

Class: Aromatic compound metabolism. Proteins placed by automatic annotation (unreviewed entries).

Sub-pathway: pyruvate and succinate semialdehyde from 4-hydroxyphenylacetate
Step 1 of 7: flavin reductase (NADH) (EC 1.5.1.36). Genes: BA1DRAFT_02437 (A0A022PHG8)
  a reduced flavin + NAD(+) = an oxidized flavin + NADH + 2 H(+) [RHEA:31303]
